Organism: Xenopus tropicalis

Receptors in cell-cell communication lists:
avpr1a: listed by ConnectomeDB2025; inferred from the human pair; PMID 31664130
avpr1b: listed by ConnectomeDB2025; inferred from the human pair; PMID 17283236
avpr2: listed by ConnectomeDB2025; inferred from the human pair; PMID 9884074
oxtr: listed by ConnectomeDB2025; inferred from the human pair; PMID 10519430, 10698266, 12660315, 1313946, 7475979

Ligand: oxt